UMP biosynthesis via de novo pathway in Noviherbaspirillum humi

Class: Pyrimidine metabolism. Proteins placed by automatic annotation (unreviewed entries).

Sub-pathway: (S)-dihydroorotate from bicarbonate
Step 1 of 3: carbamoyl-phosphate synthase (glutamine-hydrolyzing) (EC 6.3.5.5); glutaminase (EC 3.5.1.2). Genes: carA (SAMN06265795_1265, A0A239LRM0)
  hydrogencarbonate + L-glutamine + 2 ATP + H2O = carbamoyl phosphate + L-glutamate + 2 ADP + phosphate + 2 H(+) [RHEA:18633]
  L-glutamine + H2O = L-glutamate + NH4(+) [RHEA:15889]
Step 1 of 3: carbamoyl-phosphate synthase (glutamine-hydrolyzing) (EC 6.3.5.5); carbamoyl-phosphate synthase (ammonia) (EC 6.3.4.16). Genes: carB (SAMN06265795_1266, A0A239LTD5)
  hydrogencarbonate + L-glutamine + 2 ATP + H2O = carbamoyl phosphate + L-glutamate + 2 ADP + phosphate + 2 H(+) [RHEA:18633]
  hydrogencarbonate + NH4(+) + 2 ATP = carbamoyl phosphate + 2 ADP + phosphate + 2 H(+) [RHEA:18029]
Step 2 of 3: aspartate carbamoyltransferase (EC 2.1.3.2). Genes: pyrB (SAMN06265795_101638, A0A239CVE6)
  carbamoyl phosphate + L-aspartate = N-carbamoyl-L-aspartate + phosphate + H(+) [RHEA:20013]
Step 3 of 3: dihydroorotase (EC 3.5.2.3). Genes: pyrC (SAMN06265795_12044, A0A239L8J8)
  (S)-dihydroorotate + H2O = N-carbamoyl-L-aspartate + H(+) [RHEA:24296]

Sub-pathway: orotate from (S)-dihydroorotate (quinone route)
Step 1 of 1: dihydroorotate dehydrogenase (quinone) (EC 1.3.5.2). Genes: pyrD (SAMN06265795_102374, A0A239DW04)
  (S)-dihydroorotate + a quinone = orotate + a quinol [RHEA:30187]

Sub-pathway: UMP from orotate
Step 1 of 2: orotate phosphoribosyltransferase (EC 2.4.2.10). Genes: pyrE (SAMN06265795_101349, A0A239CAR8)
  orotidine 5'-phosphate + diphosphate = orotate + 5-phospho-alpha-D-ribose 1-diphosphate [RHEA:10380]
Step 2 of 2: orotidine-5'-phosphate decarboxylase (EC 4.1.1.23). Genes: pyrF (SAMN06265795_11197, A0A239J369)
  orotidine 5'-phosphate + H(+) = UMP + CO2 [RHEA:11596]
